MapMan bin: Nutrient uptake > nitrogen assimilation > nitrate uptake system > nitrate transceptor (NRT1.1)
Species: Arabidopsis thaliana
Database: MapMan bin assignment (MapMan store resource 532)
Identifier: 25.1.2.1
Parent bin: Nutrient uptake > nitrogen assimilation > nitrate uptake system

Genes assigned to this bin (1):
- NRT1.1 (nitrate transporter 1.1)
